Pathway: Chloroalkane and chloroalkene degradation - Oceanidesulfovibrio marinus
KEGG pathway dms00625
Organism: Oceanidesulfovibrio marinus (Prokaryotes > Bacteria > Thermodesulfobacteriota > Oceanidesulfovibrio)
Derived from the reference map by orthology, which does not show that the pathway is active here.
Class: Metabolism > Xenobiotics biodegradation and metabolism

Reactions:
- Chloroacetaldehyde => Chloroacetic acid. Chloroacetaldehyde + NAD+ + H2O <=> Chloroacetic acid + NADH + H+ (R05286, EC 1.2.1.3). Catalysed by aldehyde dehydrogenase (NAD+): E8L03_11520.
- trans-3-Chloro-2-propene-1-ol => trans-3-Chloroallyl aldehyde. trans-3-Chloro-2-propene-1-ol + NAD+ <=> trans-3-Chloroallyl aldehyde + NADH + H+ (R05233, EC 1.1.1.1). Catalysed by alcohol dehydrogenase: E8L03_11985; S-(hydroxymethyl)glutathione dehydrogenase / alcohol dehydrogenase: E8L03_01225; alcohol dehydrogenase: E8L03_12000.
- trans-3-Chloroallyl aldehyde => trans-3-Chloroacrylic acid. trans-3-Chloroallyl aldehyde + H2O <=> trans-3-Chloroacrylic acid + 2 H+ (R05237, EC 1.2.1.3). Catalysed by aldehyde dehydrogenase (NAD+): E8L03_11520.
- cis-3-Chloro-2-propene-1-ol => cis-3-Chloroallyl aldehyde. cis-3-Chloro-2-propene-1-ol + NAD+ <=> cis-3-Chloroallyl aldehyde + NADH + H+ (R05234, EC 1.1.1.1). Catalysed by alcohol dehydrogenase: E8L03_11985; S-(hydroxymethyl)glutathione dehydrogenase / alcohol dehydrogenase: E8L03_01225; alcohol dehydrogenase: E8L03_12000.
- cis-3-Chloroallyl aldehyde => cis-3-Chloroacrylic acid. cis-3-Chloroallyl aldehyde + H2O <=> cis-3-Chloroacrylic acid + 2 H+ (R05238, EC 1.2.1.3). Catalysed by aldehyde dehydrogenase (NAD+): E8L03_11520.
- Acetylene => Ethylene. Acetylene + Reduced ferredoxin + 2 H+ + ATP + H2O <=> Ethylene + Oxidized ferredoxin + ADP + Orthophosphate (R05496, EC 1.18.6.1). Catalysed by nitrogenase molybdenum-iron protein alpha chain: nifD (E8L03_14805); nitrogenase iron protein NifH: nifH (E8L03_14790); nitrogenase molybdenum-iron protein beta chain: nifK (E8L03_14810).
